# Multi-process regulation > UPR (Unfolded Protein Response) signalling > IRE1-bZIP60 pathway > regulatory mediator (SVB)

Organism: Punica granatum
Source: MapMan bin assignment (PLAZA 5.0)

Genes assigned to this bin (9):
PGR042G3474 PGR042G2765 PGR004G1469 PGR083G1291 PGR004G1661 PGR042G0814 PGR004G2505 PGR031G0722 PGR031G3875

Identifier: 27.11.1.3
Parent bin: Multi-process regulation > UPR (Unfolded Protein Response) signalling > IRE1-bZIP60 pathway
